2-deoxy-D-ribose 1-phosphate degradation in Clarias magur

Class: Carbohydrate degradation. Proteins placed by automatic annotation (unreviewed entries).

Sub-pathway: D-glyceraldehyde 3-phosphate and acetaldehyde from 2-deoxy-alpha-D-ribose 1-phosphate
Step 2 of 2: deoxyribose-phosphate aldolase (EC 4.1.2.4). Genes: dera (DAT39_001822, A0A8J4UJE2)
  2-deoxy-D-ribose 5-phosphate = D-glyceraldehyde 3-phosphate + acetaldehyde [RHEA:12821]
